AHR-complex-ligand

Organism: Bos taurus
Modifications: 2,3,7,8-tetrachlorodibenzo-p-dioxin on HIF1A

Reactions it takes part in
Aryl hydrocarbon receptor + Heat shock protein HSP 90-alpha + 2,3,7,8-tetrachlorodibenzo-p-dioxin => AHR-complex-ligand
AHR-complex-ligand => Heat shock protein HSP 90-alpha + AHR-ligand

Subunits
Hypoxia-inducible factor 1-alpha (HIF1A, UniProt Q9XTA5). Functions as a master transcriptional regulator of the adaptive response to hypoxia. Under hypoxic conditions, activates the transcription of over 40 genes, including erythropoietin, glucose transporters, glycolytic enzymes, vascular endothelial growth factor, HILPDA, and other genes whose protein products increase oxygen delivery or facilitate metabolic adaptation to hypoxia. Plays an essential role in embryonic vascularization, tumor angiogenesis and pathophysiology of ischemic disease. Heterodimerizes with ARNT; heterodimer binds to core DNA sequence 5'-TACGTG-3' within the hypoxia response element (HRE) of target gene promoters (By similarity). Activation requires recruitment of transcriptional coactivators such as CREBBP and EP300. Activity is enhanced by interaction with both, NCOA1 or NCOA2. Interaction with redox regulatory protein APEX seems to activate CTAD and potentiates activation by NCOA1 and CREBBP. Involved in the axonal distribution and transport of mitochondria in neurons during hypoxia (By similarity).
Heat shock protein HSP 90-alpha (HSP90AA1, UniProt Q76LV2). Molecular chaperone that promotes the maturation, structural maintenance and proper regulation of specific target proteins involved for instance in cell cycle control and signal transduction. Undergoes a functional cycle that is linked to its ATPase activity which is essential for its chaperone activity. This cycle probably induces conformational changes in the client proteins, thereby causing their activation. Interacts dynamically with various co-chaperones that modulate its substrate recognition, ATPase cycle and chaperone function. Engages with a range of client protein classes via its interaction with various co-chaperone proteins or complexes, that act as adapters, simultaneously able to interact with the specific client and the central chaperone itself. Recruitment of ATP and co-chaperone followed by client protein forms a functional chaperone. After the completion of the chaperoning process, properly folded client protein and co-chaperone leave HSP90 in an ADP-bound partially open conformation and finally, ADP is released from Hsp90 which acquires an open conformation for the next cycle. Apart from its chaperone activity, it also plays a role in the regulation of the transcription machinery. HSP90 and its co-chaperones modulate transcription at least at three different levels. In the first place, they alter the steady-state levels of certain transcription factors in response to various physiological cues. Second, they modulate the activity of certain epigenetic modifiers, such as histone deacetylases or DNA methyl transferases, and thereby respond to the change in the environment. Third, they participate in the eviction of histones from the promoter region of certain genes and thereby turn on gene expression. Binds bacterial lipopolysaccharide (LPS) and mediates LPS-induced inflammatory response, including TNF secretion by monocytes. Antagonizes STUB1-mediated inhibition of TGF-beta signaling via inhibition of STUB1-mediated SMAD3 ubiquitination and degradation. Interacts with HECTD1 (via N-terminus) (By similarity).